Pathway: Phenylalanine, tyrosine and tryptophan biosynthesis - Labrus mixtus (cuckoo wrasse)
KEGG pathway lmix00400
Organism: Labrus mixtus (cuckoo wrasse) (Eukaryotes > Animals > Fishes > other Teleostei)
Derived from the reference map by orthology, which does not show that the pathway is active here.
Class: Metabolism > Amino acid metabolism

[Reactions]
Phenylpyruvate <=> L-Phenylalanine. L-Phenylalanine + 2-Oxoglutarate <=> Phenylpyruvate + L-Glutamate (R00694, EC 2.6.1.1, 2.6.1.5). Catalysed by tyrosine aminotransferase: tat (132973149); aspartate aminotransferase, cytoplasmic: got1l1 (132974974), got1 (132975299), 132983063; aspartate aminotransferase, mitochondrial: got2b (132979940).
3-(4-Hydroxyphenyl)pyruvate <=> L-Tyrosine. L-Tyrosine + 2-Oxoglutarate <=> 3-(4-Hydroxyphenyl)pyruvate + L-Glutamate (R00734, EC 2.6.1.1, 2.6.1.5). Catalysed by tyrosine aminotransferase: tat; aspartate aminotransferase, cytoplasmic: got1l1, got1, 132983063; aspartate aminotransferase, mitochondrial: got2b.
L-Phenylalanine => Phenylpyruvate. L-Phenylalanine + H2O + Oxygen <=> Phenylpyruvate + Ammonia + Hydrogen peroxide (R00689, EC 1.4.3.2). Catalysed by L-amino-acid oxidase: 132978274, il4i1 (132980103).
L-Phenylalanine => L-Tyrosine. Tetrahydrobiopterin + L-Phenylalanine + Oxygen <=> Dihydrobiopterin + L-Tyrosine + H2O (R01795, EC 1.14.16.1). Catalysed by phenylalanine-4-hydroxylase: pah (132956495).
L-Tyrosine => 3-(4-Hydroxyphenyl)pyruvate. L-Tyrosine + H2O + Oxygen <=> 3-(4-Hydroxyphenyl)pyruvate + Ammonia + Hydrogen peroxide (R00729, EC 1.4.3.2). Catalysed by L-amino-acid oxidase: 132978274, il4i1.
